Lipoprotein biosynthesis (diacylglyceryl transfer) in Arsenicibacter rosenii

Class: Protein modification. Proteins placed by automatic annotation (unreviewed entries).

Member: phosphatidylglycerol--prolipoprotein diacylglyceryl transferase (EC 2.5.1.145). Genes: lgt (BLX24_11330, A0A1S2VJ92)
  L-cysteinyl-[prolipoprotein] + a 1,2-diacyl-sn-glycero-3-phospho-(1'-sn-glycerol) = an S-1,2-diacyl-sn-glyceryl-L-cysteinyl-[prolipoprotein] + sn-glycerol 1-phosphate + H(+) [RHEA:56712]
